Pathway: DNA replication - Tepidimonas sp. HKU77
KEGG pathway tek03030
Organism: Tepidimonas sp. HKU77 (Prokaryotes > Bacteria > Betaproteobacteria > Tepidimonas)
Derived from the reference map by orthology, which does not show that the pathway is active here.
Only part of this genome's gene assignments is listed here.
Class: Genetic Information Processing > Replication and repair

[Genes]
  rnhB (ACPP3B_00170): ribonuclease HII [K03470; EC 3.1.26.4]
